Transferases: transferring sulfur-containing groups (EC 2.8) in the metabolic network bigg_iPC815 of Yersinia pestis

- Thiosulfate Reductase (TSULR3e): thiosulfate + 2 glutathione <=> hydrogen sulfide + 2 H(+) + sulfite + glutathione disulfide [cytoplasm]. EC 2.8.1.3
- Biotin synthase (BTS4): (4R,5S)-dethiobiotin + sulfur + S-adenosyl-L-methionine => 5'-deoxyadenosine + biotin + H(+) + L-methionine [cytoplasm]. Genes: YPO1151. EC 2.8.1.6
- Cyanide sulfurtransferase (CYANST): thiosulfate + hydrogen cyanide => thiocyanate + 2 H(+) + sulfite [cytoplasm]. Genes: YPO0122. EC 2.8.1.1
- 3-mercaptopyruvate sulfurtransferase (MCPST): 2-oxo-3-sulfanylpropanoate + hydrogen cyanide => thiocyanate + H(+) + pyruvate [cytoplasm]. Genes: YPO1194. EC 2.8.1.2
- Propanoyl-CoA: succinate CoA-transferase (PPCSCT): propanoyl-CoA + succinate => propanoate + succinyl-CoA [cytoplasm]. Genes: YPO1926. EC 2.8.3.1, 2.8.3.18, 2.8.3.27
